Pathway: Biotin metabolism - Pseudomonas pergaminensis
KEGG pathway ppeg00780
Organism: Pseudomonas pergaminensis (Prokaryotes > Bacteria > other Gammaproteobacteria > Pseudomonas)
Derived from the reference map by orthology, which does not show that the pathway is active here.
Only part of this genome's gene assignments is listed here.
Class: Metabolism > Metabolism of cofactors and vitamins

Biotin (vitamin H or vitamin B7) is the essential cofactor of biotin-dependent carboxylases, such as pyruvate carboxylase and acetyl-CoA carboxylase. Mammals cannot synthesize biotin, while in bacteria, fungi, and plants it is synthesized from pimelate thioester through different pathways. In E. coli and many organisms, pimelate thioester is derived from malonyl-ACP. The pathway starts with the methylation to malonyl-ACP methyl ester, followed by the fatty acid chain elongation cycle to form pimeloyl-ACP methyl ester, which is then demethylated to form pimeloyl-ACP. Pimeloyl-ACP is converted to biotin through the final four steps in the biotin bicyclic ring assembly, which are conserved among biotin-producing organisms. In B. subtilis, biotin is derived from pimeloyl-ACP formed by oxidative cleavage of long-chain acyl-ACPs. Some bacteria synthesize biotin from pimeloyl-CoA derived from pimelate. Biotin is covalently attached to biotin-dependent carboxylase by biotin protein ligase, also known as holocarboxylase synthase in mammals, to form an active holocarboxylase. After degradation of the biotinylated carboxylase into biocytin, it is further degraded by biotinidase to release free biotin, which is recycled in holocarboxylase synthesis. Biotin is catabolized by beta-oxidation of the valeric acid side chain or oxidation of sulfur in the heterocyclic ring.

Biotin biosynthesis, pimeloyl-ACP/CoA => biotin (module M00123, complete in this genome)
1. Pimeloyl-[acyl-carrier protein] => 8-Amino-7-oxononanoate. Pimeloyl-[acyl-carrier protein] + L-Alanine <=> 8-Amino-7-oxononanoate + Acyl-carrier protein + CO2 (R10124, EC 2.3.1.47). Catalysed by 8-amino-7-oxononanoate synthase: bioF (KUA23_27470).
2. New starting compound: Pimeloyl-CoA => 8-Amino-7-oxononanoate. Pimeloyl-CoA + L-Alanine <=> 8-Amino-7-oxononanoate + CoA + CO2 (R03210, EC 2.3.1.47). Catalysed by 8-amino-7-oxononanoate synthase: bioF.
3. 8-Amino-7-oxononanoate => 7,8-Diaminononanoate. Reaction R03231.
4. 7,8-Diaminononanoate => Dethiobiotin. ATP + 7,8-Diaminononanoate + CO2 <=> ADP + Orthophosphate + Dethiobiotin (R03182, EC 6.3.3.3). Catalysed by dethiobiotin synthetase: bioD (KUA23_27455).
5. Dethiobiotin => Biotin. Dethiobiotin + Sulfur donor + 2 S-Adenosyl-L-methionine + 2 e- + 2 H+ <=> Biotin + 2 L-Methionine + 2 5'-Deoxyadenosine (R01078, EC 2.8.1.6). Catalysed by biotin synthase: bioB (KUA23_27475).

Pimeloyl-ACP biosynthesis, BioC-BioH pathway, malonyl-ACP => pimeloyl-ACP (module M00572, partly present)
1. Malonyl-[acyl-carrier protein] => Malonyl-[acp] methyl ester. S-Adenosyl-L-methionine + Malonyl-[acyl-carrier protein] <=> S-Adenosyl-L-homocysteine + Malonyl-[acp] methyl ester (R09543, EC 2.1.1.197). Catalysed by malonyl-CoA O-methyltransferase: bioC (KUA23_27460).
2. Malonyl-[acp] methyl ester => 3-Ketoglutaryl-[acp] methyl ester. Malonyl-[acp] methyl ester + Malonyl-[acyl-carrier protein] <=> 3-Ketoglutaryl-[acp] methyl ester + CO2 + Acyl-carrier protein (R10115, EC 2.3.1.179, 2.3.1.41). Catalysed by 3-oxoacyl-[acyl-carrier-protein] synthase I: KUA23_02175, fabB (KUA23_09485); 3-oxoacyl-[acyl-carrier-protein] synthase II: KUA23_02160, fabF (KUA23_15125), fabF (KUA23_22900).
3. 3-Ketoglutaryl-[acp] methyl ester => 3-Hydroxyglutaryl-[acp] methyl ester. 3-Ketoglutaryl-[acp] methyl ester + NADPH + H+ <=> 3-Hydroxyglutaryl-[acp] methyl ester + NADP+ (R10116, EC 1.1.1.100). Catalysed by 3-oxoacyl-[acyl-carrier protein] reductase: fabG (KUA23_02165), KUA23_03410, KUA23_05595, KUA23_05600, KUA23_10280, KUA23_15210, KUA23_16770, KUA23_22640, fabG (KUA23_22910).
4. 3-Hydroxyglutaryl-[acp] methyl ester => Enoylglutaryl-[acp] methyl ester. 3-Hydroxyglutaryl-[acp] methyl ester <=> Enoylglutaryl-[acp] methyl ester + H2O (R10117, EC 4.2.1.59). Catalysed by 3-hydroxyacyl-[acyl-carrier-protein] dehydratase: fabZ (KUA23_06485).
5. Enoylglutaryl-[acp] methyl ester => Glutaryl-[acp] methyl ester. Reaction R10118.
6. Glutaryl-[acp] methyl ester => 3-Ketopimeloyl-[acp] methyl ester. Glutaryl-[acp] methyl ester + Malonyl-[acyl-carrier protein] <=> 3-Ketopimeloyl-[acp] methyl ester + CO2 + Acyl-carrier protein (R10119, EC 2.3.1.179, 2.3.1.41). Catalysed by 3-oxoacyl-[acyl-carrier-protein] synthase I: KUA23_02175, fabB; 3-oxoacyl-[acyl-carrier-protein] synthase II: KUA23_02160, fabF.
7. 3-Ketopimeloyl-[acp] methyl ester => 3-Hydroxypimeloyl-[acp] methyl ester. 3-Ketopimeloyl-[acp] methyl ester + NADPH + H+ <=> 3-Hydroxypimeloyl-[acp] methyl ester + NADP+ (R10120, EC 1.1.1.100). Catalysed by 3-oxoacyl-[acyl-carrier protein] reductase: fabG, KUA23_03410, KUA23_05595, KUA23_05600, KUA23_10280, KUA23_15210, KUA23_16770, KUA23_22640.
8. 3-Hydroxypimeloyl-[acp] methyl ester => Enoylpimeloyl-[acp] methyl ester. 3-Hydroxypimeloyl-[acp] methyl ester <=> Enoylpimeloyl-[acp] methyl ester + H2O (R10121, EC 4.2.1.59). Catalysed by 3-hydroxyacyl-[acyl-carrier-protein] dehydratase: fabZ.
9. Enoylpimeloyl-[acp] methyl ester => Pimeloyl-[acyl-carrier protein] methyl ester. Reaction R10122.
10. Pimeloyl-[acyl-carrier protein] methyl ester => Pimeloyl-[acyl-carrier protein]. Reaction R09725.

Further reactions
* 8-Amino-7-(carboxyamino)nonanoate => Dethiobiotin. 8-Amino-7-(carboxyamino)nonanoate + ATP <=> Dethiobiotin + ADP + Orthophosphate (R12934, EC 6.3.3.3). Catalysed by dethiobiotin synthetase: bioD.
* Biotin => Biotinyl-5'-AMP. ATP + Biotin <=> Diphosphate + Biotinyl-5'-AMP (R01074, EC 6.3.4.15). Catalysed by BirA family transcriptional regulator, biotin operon repressor / biotin---[acetyl-CoA-carboxylase] ligase: birA (KUA23_27075).
* Biotinyl-5'-AMP => Holo-[carboxylase]. Biotinyl-5'-AMP + Apo-[carboxylase] <=> AMP + Holo-[carboxylase] (R05145, EC 6.3.4.15). Catalysed by BirA family transcriptional regulator, biotin operon repressor / biotin---[acetyl-CoA-carboxylase] ligase: birA.

Modules complete in this genome
* Biotin biosynthesis, pimeloyl-ACP/CoA => biotin (M00123)
